Organism: Spodoptera exigua. Proteins placed by automatic annotation (unreviewed entries).

Sub-pathway: UDP from UMP (UMPK route)
Step 1 of 1: UMP kinase (EC 2.7.4.22). Genes: HW555_014483 (A0A835G182)
  UMP + ATP = UDP + ADP [RHEA:24400]

Sub-pathway: CTP from UDP
Step 2 of 2: CTP synthase (glutamine hydrolyzing) (EC 6.3.4.2). Genes: HW555_004988 (A0A835GHY2)
  UTP + L-glutamine + ATP + H2O = CTP + L-glutamate + ADP + phosphate + 2 H(+) [RHEA:26426]

Pathway: CTP biosynthesis via de novo pathway (pyrimidine metabolism) in Spodoptera exigua.
